Vesicle trafficking > post-Golgi trafficking > coat protein recruiting > ARF-GTPase activation > class I ARF-GAP protein
Hordeum vulgare, MapMan bin assignment (PLAZA 5.0)

Identifier: 22.3.2.3.1
Parent bin: Vesicle trafficking > post-Golgi trafficking > coat protein recruiting > ARF-GTPase activation

Genes assigned to this bin (3):
- Horvu_MOREX_5H01G454000
- Horvu_MOREX_6H01G350100
- Horvu_MOREX_7H01G334100
